Organism: Coccomyxa subellipsoidea C-169. Proteins placed by automatic annotation (unreviewed entries).

Other members. Genes: COCSUDRAFT_53673 (I0YWQ3), COCSUDRAFT_46821 (I0Z1F9)

Pathway: FMN biosynthesis (cofactor biosynthesis) in Coccomyxa subellipsoidea C-169.
